Teichoic acid biosynthesis in Bacillus manliponensis

Class: Cell wall biogenesis. Proteins placed by automatic annotation (unreviewed entries).

Member: N-acetylglucosaminyldiphosphoundecaprenol N-acetyl-beta-D-mannosaminyltransferase (EC 2.4.1.187). Genes: BAMA_01860 (A0A073K4S8), BAMA_03560 (A0A073K9C3)
  UDP-N-acetyl-alpha-D-mannosamine + N-acetyl-alpha-D-glucosaminyl-di-trans,octa-cis-undecaprenyl diphosphate = N-acetyl-beta-D-mannosaminyl-(1->4)-N-acetyl-alpha-D-glucosaminyl di-trans,octa-cis-undecaprenyl diphosphate + UDP + H(+) [RHEA:16053]
